RNA biosynthesis > organelle machinery > RNA polymerase activities > plastid-encoded RNA polymerase (PEP) complex > essential co-factor components
Hordeum vulgare, MapMan bin assignment (PLAZA 5.0)

Identifier: 15.6.1.2.2
Parent bin: RNA biosynthesis > organelle machinery > RNA polymerase activities > plastid-encoded RNA polymerase (PEP) complex
Child terms with annotated genes: RNA biosynthesis > organelle machinery > RNA polymerase activities > plastid-encoded RNA polymerase (PEP) complex > essential co-factor components > component PAP1/TAC3 (1); RNA biosynthesis > organelle machinery > RNA polymerase activities > plastid-encoded RNA polymerase (PEP) complex > essential co-factor components > component PAP10/TrxZ (1); RNA biosynthesis > organelle machinery > RNA polymerase activities > plastid-encoded RNA polymerase (PEP) complex > essential co-factor components > component PAP11/MURE (1); RNA biosynthesis > organelle machinery > RNA polymerase activities > plastid-encoded RNA polymerase (PEP) complex > essential co-factor components > component FLN2 (1); RNA biosynthesis > organelle machinery > RNA polymerase activities > plastid-encoded RNA polymerase (PEP) complex > essential co-factor components > component PAP2/TAC2 (1); RNA biosynthesis > organelle machinery > RNA polymerase activities > plastid-encoded RNA polymerase (PEP) complex > essential co-factor components > component PAP3/TAC10 (1); RNA biosynthesis > organelle machinery > RNA polymerase activities > plastid-encoded RNA polymerase (PEP) complex > essential co-factor components > component PAP5/TAC12 (1); RNA biosynthesis > organelle machinery > RNA polymerase activities > plastid-encoded RNA polymerase (PEP) complex > essential co-factor components > component PAP6/FLN1 (1); RNA biosynthesis > organelle machinery > RNA polymerase activities > plastid-encoded RNA polymerase (PEP) complex > essential co-factor components > component PAP7/TAC14 (3); RNA biosynthesis > organelle machinery > RNA polymerase activities > plastid-encoded RNA polymerase (PEP) complex > essential co-factor components > component PAP8/TAC6 (1)

RNA biosynthesis > organelle machinery > RNA polymerase activities > plastid-encoded RNA polymerase (PEP) complex > essential co-factor components > component PAP1/TAC3 (1):
Horvu_MOREX_1H01G242900

RNA biosynthesis > organelle machinery > RNA polymerase activities > plastid-encoded RNA polymerase (PEP) complex > essential co-factor components > component PAP10/TrxZ (1):
- Horvu_MOREX_4H01G080200

RNA biosynthesis > organelle machinery > RNA polymerase activities > plastid-encoded RNA polymerase (PEP) complex > essential co-factor components > component PAP11/MURE (1):
Horvu_MOREX_1H01G339300

RNA biosynthesis > organelle machinery > RNA polymerase activities > plastid-encoded RNA polymerase (PEP) complex > essential co-factor components > component FLN2 (1):
Horvu_MOREX_2H01G013100

RNA biosynthesis > organelle machinery > RNA polymerase activities > plastid-encoded RNA polymerase (PEP) complex > essential co-factor components > component PAP2/TAC2 (1):
- Horvu_MOREX_5H01G682900

RNA biosynthesis > organelle machinery > RNA polymerase activities > plastid-encoded RNA polymerase (PEP) complex > essential co-factor components > component PAP3/TAC10 (1):
- Horvu_MOREX_3H01G551200

RNA biosynthesis > organelle machinery > RNA polymerase activities > plastid-encoded RNA polymerase (PEP) complex > essential co-factor components > component PAP5/TAC12 (1):
- Horvu_MOREX_3H01G451400

RNA biosynthesis > organelle machinery > RNA polymerase activities > plastid-encoded RNA polymerase (PEP) complex > essential co-factor components > component PAP6/FLN1 (1):
- Horvu_MOREX_3H01G525100

RNA biosynthesis > organelle machinery > RNA polymerase activities > plastid-encoded RNA polymerase (PEP) complex > essential co-factor components > component PAP7/TAC14 (3):
Horvu_MOREX_1H01G604200 Horvu_MOREX_1H01G604400 Horvu_MOREX_6H01G407200

RNA biosynthesis > organelle machinery > RNA polymerase activities > plastid-encoded RNA polymerase (PEP) complex > essential co-factor components > component PAP8/TAC6 (1):
Horvu_MOREX_5H01G257100
